Galactose metabolism - Mycolicibacterium gilvum PYR-GCK
KEGG pathway mgi00052
Organism: Mycolicibacterium gilvum PYR-GCK (Prokaryotes > Bacteria > Actinomycetota > Mycolicibacterium)
Projected from a reference pathway through KEGG orthologs, so not all of it need apply to this organism.
Class: Metabolism > Carbohydrate metabolism

## UDP-Galf biosynthesis, UDP-Glc => UDP-Galf (module M01004, complete in this genome)
1. UDP-glucose <=> UDP-alpha-D-galactose (R00291, EC 5.1.3.2). Catalysed by UDP-glucose 4-epimerase: Mflv_0072, Mflv_1028, Mflv_1401.
2. UDP-alpha-D-galactose <=> UDP-alpha-D-galactofuranose (R00505, EC 5.4.99.9). Catalysed by UDP-galactopyranose mutase: Mflv_1159.

## Further reactions
D-Galactose <=> alpha-D-Galactose (R10619, EC 5.1.3.3). Catalysed by aldose 1-epimerase: Mflv_0256.
D-Tagatose 6-phosphate <=> D-Tagatose 1,6-bisphosphate. D-Tagatose 6-phosphate + ATP <=> D-Tagatose 1,6-bisphosphate + ADP (R03236, EC 2.7.1.11). Catalysed by 6-phosphofructokinase 2: Mflv_4987; ATP-dependent phosphofructokinase / diphosphate-dependent phosphofructokinase: Mflv_4245.
D-Tagatose 6-phosphate <=> D-Tagatose 1,6-bisphosphate. CTP + D-Tagatose 6-phosphate <=> CDP + D-Tagatose 1,6-bisphosphate (R03237, EC 2.7.1.11). Catalysed by 6-phosphofructokinase 2: Mflv_4987.
D-Tagatose 6-phosphate <=> D-Tagatose 1,6-bisphosphate. UTP + D-Tagatose 6-phosphate <=> UDP + D-Tagatose 1,6-bisphosphate (R03238, EC 2.7.1.11). Catalysed by 6-phosphofructokinase 2: Mflv_4987.
D-Tagatose 6-phosphate <=> D-Tagatose 1,6-bisphosphate. ITP + D-Tagatose 6-phosphate <=> IDP + D-Tagatose 1,6-bisphosphate (R03239, EC 2.7.1.11). Catalysed by 6-phosphofructokinase 2: Mflv_4987.
Lactose => alpha-D-Glucose + D-Galactose. Lactose + H2O <=> alpha-D-Glucose + D-Galactose (R01678, EC 3.2.1.23). Catalysed by beta-galactosidase: Mflv_1722.
alpha-D-Glucose <=> alpha-D-Glucose 6-phosphate. ATP + alpha-D-Glucose <=> ADP + alpha-D-Glucose 6-phosphate (R01786, EC 2.7.1.2). Catalysed by glucokinase: Mflv_5102.
Galactan => D-Galactose. Galactan + H2O <=> D-Galactose + Galactan (R01105, EC 3.2.1.23). Catalysed by beta-galactosidase: Mflv_1722.
Sucrose => D-Glucose + D-Fructose. Sucrose + H2O <=> D-Fructose + D-Glucose (R00801, EC 3.2.1.20). Catalysed by alpha-glucosidase: Mflv_3849.
D-Glucose 1-phosphate <=> UDP-glucose. UTP + D-Glucose 1-phosphate <=> Diphosphate + UDP-glucose (R00289, EC 2.7.7.9). Catalysed by UTP--glucose-1-phosphate uridylyltransferase: Mflv_1897.
D-Glucose 1-phosphate <=> alpha-D-Glucose 6-phosphate (R00959, EC 5.4.2.2). Catalysed by phosphoglucomutase: Mflv_4406.

## Modules complete in this genome
UDP-Galf biosynthesis, UDP-Glc => UDP-Galf (M01004)
